# Teichoic acid biosynthesis - Treponema rectale
KEGG pathway trc00552
Organism: Treponema rectale (Prokaryotes > Bacteria > Spirochaetota > Treponema)
Projected from a reference pathway through KEGG orthologs, so not all of it need apply to this organism.
Class: Metabolism > Glycan biosynthesis and metabolism

Teichoic acids (TAs) are a class of cell surface glycopolymers found in the cell wall of Gram-positive bacteria. They are anionic polymers consisting of glycerol phosphate (GroP) or ribitol phosphate (RboP) repeat units linked by phosphodiester bonds. There are two types of teichoic acids: wall teichoic acid (WTA), which is attached to peptidoglycan by a disaccharide linkage unit, and lipoteichoic acid (LTA), which is attached to the plasma membrane by the Glc-DAG anchor. The repat units of both WTA and LTA may further be modified by glycosyl residues and/or D-alanine esters, generating structural variations.

## Reactions
- UDP-N-acetyl-D-glucosamine + di-trans,poly-cis-Undecaprenyl phosphate => N-Acetyl-alpha-D-glucosaminyl-diphospho-ditrans,octacis-undecaprenol. UDP-N-acetyl-D-glucosamine + di-trans,poly-cis-Undecaprenyl phosphate <=> N-Acetyl-alpha-D-glucosaminyl-diphospho-ditrans,octacis-undecaprenol + UMP (R12859, EC 2.7.8.33). Catalysed by UDP-GlcNAc:undecaprenyl-phosphate/decaprenyl-phosphate GlcNAc-1-phosphate transferase: DYE49_06055.
- UDP-D-glucose + 1,2-Diacyl-sn-glycerol => alpha-Glc-DAG. UDP-D-glucose + 1,2-Diacyl-sn-glycerol <=> UDP + alpha-Glc-DAG (R12902, EC 2.4.1.337). Catalysed by 1,2-diacylglycerol 3-alpha-glucosyltransferase: DYE49_06305.
